Pathway: beta-Alanine metabolism - Azospirillum lipoferum
KEGG pathway ali00410
Organism: Azospirillum lipoferum (Prokaryotes > Bacteria > Alphaproteobacteria > Azospirillum)
Genes are placed on KEGG's reference pathway by orthology. The organism may not use every step.
Class: Metabolism > Metabolism of other amino acids

Pyrimidine degradation, uracil => beta-alanine, thymine => 3-aminoisobutanoate (module M00046, complete in this genome):
Step 1: Uracil <=> 5,6-Dihydrouracil. 5,6-Dihydrouracil + NAD+ <=> Uracil + NADH + H+ (R00977, EC 1.3.1.1). Catalysed by dihydropyrimidine dehydrogenase (NAD+) subunit PreT: AZOLI_p40506; dihydropyrimidine dehydrogenase (NAD+) subunit PreA: AZOLI_p40507.
Step 2: 5,6-Dihydrouracil <=> 3-Ureidopropionate. 5,6-Dihydrouracil + H2O <=> 3-Ureidopropionate (R02269, EC 3.5.2.2). Catalysed by dihydropyrimidinase: hyuA1 (AZOLI_p20261), hyuA2 (AZOLI_p40510).
Step 3: 3-Ureidopropionate <=> beta-Alanine. 3-Ureidopropionate + H2O <=> beta-Alanine + CO2 + Ammonia (R00905, EC 3.5.1.6). Catalysed by beta-ureidopropionase / N-carbamoyl-L-amino-acid hydrolase: amaB2 (AZOLI_p30403), amaB3 (AZOLI_p40508).
Step 4: New starting compound: Thymine => (R)-5,6-Dihydrothymine. (R)-5,6-Dihydrothymine + NAD+ <=> Thymine + NADH + H+ (R11026, EC 1.3.1.1). Catalysed by dihydropyrimidine dehydrogenase (NAD+) subunit PreT: AZOLI_p40506; dihydropyrimidine dehydrogenase (NAD+) subunit PreA: AZOLI_p40507.
Step 5: (R)-5,6-Dihydrothymine => (R)-3-Ureidoisobutyrate. (R)-5,6-Dihydrothymine + H2O <=> (R)-3-Ureidoisobutyrate (R03055, EC 3.5.2.2). Catalysed by dihydropyrimidinase: hyuA1, hyuA2.
Step 6: (R)-3-Ureidoisobutyrate => (R)-3-Amino-2-methylpropanoate. (R)-3-Ureidoisobutyrate + H2O <=> (R)-3-Amino-2-methylpropanoate + CO2 + Ammonia (R04666, EC 3.5.1.6). Catalysed by beta-ureidopropionase / N-carbamoyl-L-amino-acid hydrolase: amaB2, amaB3.

Further reactions:
* Propanoyl-CoA <=> Propenoyl-CoA. Electron-transferring flavoprotein + Propanoyl-CoA <=> Reduced electron-transferring flavoprotein + Propenoyl-CoA (R04432, EC 1.3.8.1). Catalysed by butyryl-CoA dehydrogenase: AZOLI_p10028.
* Propenoyl-CoA <=> 3-Hydroxypropionyl-CoA. 3-Hydroxypropionyl-CoA <=> Propenoyl-CoA + H2O (R03045, EC 4.2.1.17). Catalysed by enoyl-CoA hydratase: paaF1 (AZOLI_3178).
* 3-Oxopropanoate => Acetyl-CoA. 3-Oxopropanoate + CoA + NAD+ <=> Acetyl-CoA + CO2 + NADH + H+ (R00705, EC 1.2.1.18, 1.2.1.27). Catalysed by malonate-semialdehyde dehydrogenase (acetylating) / methylmalonate-semialdehyde dehydrogenase: AZOLI_p10852, mmsA (AZOLI_p40073).
* 3-Oxopropanoate => Acetyl-CoA. 3-Oxopropanoate + CoA + NADP+ <=> Acetyl-CoA + CO2 + NADPH + H+ (R00706, EC 1.2.1.18). Catalysed by malonate-semialdehyde dehydrogenase (acetylating) / methylmalonate-semialdehyde dehydrogenase: AZOLI_p10852, mmsA.
* 3-Oxopropanoate <=> beta-Alanine. L-Alanine + 3-Oxopropanoate <=> Pyruvate + beta-Alanine (R00907, EC 2.6.1.18). Catalysed by beta-alanine--pyruvate transaminase: AZOLI_p10850.
* beta-Alanine <=> 3-Oxopropanoate. beta-Alanine + 2-Oxoglutarate <=> 3-Oxopropanoate + L-Glutamate (R00908, EC 2.6.1.19). Catalysed by 4-aminobutyrate aminotransferase / (S)-3-amino-2-methylpropionate transaminase / 5-aminovalerate transaminase: gabT (AZOLI_p30376).
* beta-Alanine => Pantothenate. ATP + (R)-Pantoate + beta-Alanine <=> AMP + Diphosphate + Pantothenate (R02473, EC 6.3.2.1). Catalysed by pantoate--beta-alanine ligase: panC (AZOLI_p10480).
* Malonyl-CoA => Acetyl-CoA. Malonyl-CoA <=> Acetyl-CoA + CO2 (R00233, EC 4.1.1.9). Catalysed by malonyl-CoA decarboxylase: matA (AZOLI_1863).
* 3-Aminopropanal => beta-Alanine. 3-Aminopropanal + NAD+ + H2O <=> beta-Alanine + NADH + H+ (R00904, EC 1.2.1.3). Catalysed by aldehyde dehydrogenase (NAD+): AZOLI_p10926.
* 4-Aminobutyraldehyde => 4-Aminobutanoate. 4-Aminobutyraldehyde + NAD+ + H2O <=> 4-Aminobutanoate + NADH + H+ (R02549, EC 1.2.1.3). Catalysed by aldehyde dehydrogenase (NAD+): AZOLI_p10926.

Compounds on the reference map, across all species:
Acetyl-CoA; L-Aspartate; Malonyl-CoA; beta-Alanine; Propanoyl-CoA; Uracil; L-Histidine; 3-Oxopropanoate; Spermidine; 4-Aminobutanoate; Malonate; Carnosine; 5,6-Dihydrouracil; 4-Aminobutyraldehyde; Spermine; Propynoate; Pantothenate; Propenoyl-CoA; 1,3-Diaminopropane; 3-Hydroxypropanoate; N-Acetyl-beta-alanine; beta-Alanyl-N(pi)-methyl-L-histidine; beta-Alanyl-CoA; 3-Ureidopropionate; D-4'-Phosphopantothenate; Quinolinate; beta-Alanyl-L-arginine; beta-Alanyl-L-lysine; 3-Aminopropanal; 3-Hydroxypropionyl-CoA; beta-Nitropropanoate; 3-Aminopropiononitrile

Modules complete in this genome:
* Pyrimidine degradation, uracil => beta-alanine, thymine => 3-aminoisobutanoate (M00046)

Related pathways:
* Fatty acid biosynthesis; Pyrimidine metabolism; Alanine, aspartate and glutamate metabolism; Arginine and proline metabolism; Cyanoamino acid metabolism; Propanoate metabolism; Pantothenate and CoA biosynthesis
